DTDP-L-rhamnose biosynthesis in Caballeronia terrestris

Class: Carbohydrate biosynthesis. Proteins placed by automatic annotation (unreviewed entries).

Member: dTDP-4-dehydrorhamnose 3,5-epimerase (EC 5.1.3.13). Genes: AWB67_00376 (A0A158FA08)
  dTDP-4-dehydro-6-deoxy-alpha-D-glucose = dTDP-4-dehydro-beta-L-rhamnose [RHEA:16969]
Member: dTDP-4-dehydrorhamnose reductase (EC 1.1.1.133). Genes: AWB67_00375 (A0A158F7U5), AWB67_02233 (A0A158HYA6)
  dTDP-beta-L-rhamnose + NADP(+) = dTDP-4-dehydro-beta-L-rhamnose + NADPH + H(+) [RHEA:21796]
